Organism: Asparagus officinalis

Inferred computationally, by protein orthology, from the curated rice pathway; names of forms and residue numbers follow that pathway's proteins.

Steps:

(1) HOX12/OsGT1 transcription in seedling
Outputs: HOX12/ OsGT1 (LOC109834467)
Location: nucleoplasm

Genes (1): LOC109834467

These steps make up the pathway: Strigolactone-mediated axillary bud dormancy and suppression of tillering
Plant Reactome R-AOF-9924511; GO: gravitropism (GO:0009630)

Parent pathway: Shoot gravitropism: development, growth, and architecture of shoot in response to gravity